Organism: Vaccinium macrocarpon
Source: MapMan bin assignment (PLAZA 5.0)

Genes assigned to this bin (1):
- vmacro03080

MapMan bin: Protein biosynthesis > ribosome biogenesis > rRNA biosynthesis > post-transcriptional rRNA modification > pseudouridylation > H/ACA small nucleolar ribonucleoprotein (snoRNP) rRNA pseudouridylation complex > pseudouridine synthase component Nap57/CBF5
Identifier: 17.1.1.2.2.1.1
Parent bin: Protein biosynthesis > ribosome biogenesis > rRNA biosynthesis > post-transcriptional rRNA modification > pseudouridylation > H/ACA small nucleolar ribonucleoprotein (snoRNP) rRNA pseudouridylation complex
